Organism: Lactuca sativa
Source: MapMan bin assignment (PLAZA 5.0)

Genes assigned to this bin (1):
- Lsat_1_v5_gn_6_69640

MapMan bin: Multi-process regulation > ppGpp (hyperphosphorylated guanylate) signalling > ppGpp synthetase (CRSH)
Identifier: 27.13.1
Parent bin: Multi-process regulation > ppGpp (hyperphosphorylated guanylate) signalling
